# RNA biosynthesis > RNA polymerase II-dependent transcription > RNA polymerase-II assembly and nuclear import

Organism: Lupinus albus
Source: MapMan bin assignment (PLAZA 5.0)

RNA biosynthesis > RNA polymerase II-dependent transcription > RNA polymerase-II assembly and nuclear import > assembly factor (RPAP3) (1):
Lalb_Chr02g0147791

RNA biosynthesis > RNA polymerase II-dependent transcription > RNA polymerase-II assembly and nuclear import > nuclear import factor (RIMA) (1):
- Lalb_Chr02g0154321

RNA biosynthesis > RNA polymerase II-dependent transcription > RNA polymerase-II assembly and nuclear import > nuclear import factor (GPN1/QQT2) (1):
Lalb_Chr07g0181981

RNA biosynthesis > RNA polymerase II-dependent transcription > RNA polymerase-II assembly and nuclear import > nuclear import factor (GPN2/QQT1) (1):
- Lalb_Chr23g0267541

RNA biosynthesis > RNA polymerase II-dependent transcription > RNA polymerase-II assembly and nuclear import > nuclear import factor (GPN3) (2):
- Lalb_Chr03g0037871
- Lalb_Chr01g0020781

Identifier: 15.3.1
Parent bin: RNA biosynthesis > RNA polymerase II-dependent transcription
Child terms with annotated genes: RNA biosynthesis > RNA polymerase II-dependent transcription > RNA polymerase-II assembly and nuclear import > assembly factor (RPAP3) (1); RNA biosynthesis > RNA polymerase II-dependent transcription > RNA polymerase-II assembly and nuclear import > nuclear import factor (RIMA) (1); RNA biosynthesis > RNA polymerase II-dependent transcription > RNA polymerase-II assembly and nuclear import > nuclear import factor (GPN1/QQT2) (1); RNA biosynthesis > RNA polymerase II-dependent transcription > RNA polymerase-II assembly and nuclear import > nuclear import factor (GPN2/QQT1) (1); RNA biosynthesis > RNA polymerase II-dependent transcription > RNA polymerase-II assembly and nuclear import > nuclear import factor (GPN3) (2)
